Ifitm3
Organism: Mus musculus (translated from human by orthology)
Modification: phosphorylation
Evidence: text mining, prediction, high-throughput screens or automatic expansion of pathway diagrams; not curated as such by hand; the effect may be indirect
Protein name: Interferon-induced transmembrane protein 3

Proteins and sites reported downstream:
- Cdkn1a: Thr140 [REACH; PMID 28411130]